A KEGG organism pathway
Organism: Chrysemys picta (western painted turtle) (Eukaryotes > Animals > Reptiles > Testudines)
Genes are placed on KEGG's reference pathway by orthology. The organism may not use every step.

[Reaction sequence 1]
1. L-Glutamate => gamma-L-Glutamyl-L-cysteine. ATP + L-Glutamate + L-Cysteine <=> ADP + Orthophosphate + gamma-L-Glutamyl-L-cysteine (R00894, EC 6.3.2.2). Catalysed by glutamate---cysteine ligase catalytic subunit: GCLC (101935836); glutamate---cysteine ligase regulatory subunit: GCLM (101945231).
2. gamma-L-Glutamyl-L-cysteine => Glutathione. ATP + gamma-L-Glutamyl-L-cysteine + Glycine <=> ADP + Orthophosphate + Glutathione (R00497, EC 6.3.2.3). Catalysed by glutathione synthase: GSS (101933704).

[Further reactions]
  gamma-L-Glutamyl-L-cysteine => L-Cysteine + 5-Oxoproline. gamma-L-Glutamyl-L-cysteine <=> 5-Oxoproline + L-Cysteine (R02743, EC 4.3.2.9). Catalysed by gamma-glutamylcyclotransferase: GGCT (101951537).
  5-Oxoproline => L-Glutamate. ATP + 5-Oxoproline + 2 H2O <=> ADP + Orthophosphate + L-Glutamate (R00251, EC 3.5.2.9). Catalysed by 5-oxoprolinase (ATP-hydrolysing): OPLAH (101945089).
  NADPH + Glutathione disulfide => NADP+ + Glutathione. 2 Glutathione + NADP+ <=> Glutathione disulfide + NADPH + H+ (R00115, EC 1.8.1.7). Catalysed by glutathione reductase (NADPH): GSR (101951734).
  Glutathione => Glutathione disulfide. Hydrogen peroxide + 2 Glutathione <=> Glutathione disulfide + 2 H2O (R00274, EC 1.11.1.9). Catalysed by glutathione peroxidase: GPX2 (101938291), GPX3 (101936094), GPX8 (101934908), GPX1 (101936554), GPX7 (101934939).
  Glutathione => Cys-Gly + L-Glutamate. Glutathione + H2O <=> Cys-Gly + L-Glutamate (R00494, EC 3.4.19.13). Catalysed by gamma-glutamyltranspeptidase / glutathione hydrolase: GGT7 (101947685), GGT6 (101947205); gamma-glutamyltranspeptidase / glutathione hydrolase / leukotriene-C4 hydrolase: GGT5 (101940263), GGT1 (101940612).
  Cys-Gly => Glycine + L-Cysteine. Cys-Gly + H2O <=> L-Cysteine + Glycine (R00899, EC 3.4.11.1, 3.4.11.2). Catalysed by aminopeptidase N: ANPEP (101935382); cytosol aminopeptidase: LAP3 (101940926).
  Glutathione + L-Amino acid => (5-L-Glutamyl)-L-amino acid + Cys-Gly. Glutathione + L-Amino acid <=> Cys-Gly + (5-L-Glutamyl)-L-amino acid (R01262, EC 2.3.2.2). Catalysed by gamma-glutamyltranspeptidase / glutathione hydrolase: GGT7, GGT6; gamma-glutamyltranspeptidase / glutathione hydrolase / leukotriene-C4 hydrolase: GGT5, GGT1.
  (5-L-Glutamyl)-L-amino acid <=> 5-Oxoproline + L-Amino acid (R03749, EC 4.3.2.9). Catalysed by gamma-glutamylcyclotransferase: GGCT.
  Glutathione => Glutathione disulfide. Insulin + 2 Glutathione <=> Reduced insulin + Glutathione disulfide (R02824, EC 1.8.4.2). Catalysed by protein-disulfide reductase (glutathione): TXNDC12 (101932560).
  Glutathione => Glutathione disulfide. Lipid hydroperoxide + 2 Glutathione <=> Lipid + Glutathione disulfide + 2 H2O (R03167, EC 1.11.1.12). Catalysed by phospholipid-hydroperoxide glutathione peroxidase: GPX4 (101944764).
  RX + Glutathione => R-S-Glutathione. RX + Glutathione <=> Halide + R-S-Glutathione (R03522, EC 2.5.1.18). Catalysed by glutathione S-transferase: 101939359, 101936878, MGST3 (101935201), 101948189, MGST1 (101953871), MGST2 (101931251), 101946100, 101946384, 101946657, 101947278, 101935619, GSTO1 (101939294), 101936990, 101935058, 101932426, 103305693; prostaglandin-H2 D-isomerase / glutathione transferase: HPGDS (101943956); glutathione S-transferase kappa 1: GSTK1 (101946179); glutathione S-transferase P: GSTP1 (101950002); glutathione transferase: LANCL1 (101942668).
  R-S-Glutathione => R-S-Cysteinylglycine + L-Glutamate. R-S-Glutathione + H2O <=> R-S-Cysteinylglycine + L-Glutamate (R03916, EC 2.3.2.2). Catalysed by gamma-glutamyltranspeptidase / glutathione hydrolase: GGT7, GGT6; gamma-glutamyltranspeptidase / glutathione hydrolase / leukotriene-C4 hydrolase: GGT5, GGT1.
  R-S-Cysteinylglycine => S-Substituted L-cysteine + Glycine. R-S-Cysteinylglycine + H2O <=> S-Substituted L-cysteine + Glycine (R04951, EC 3.4.11.1, 3.4.11.2). Catalysed by aminopeptidase N: ANPEP; cytosol aminopeptidase: LAP3.
  S-Substituted L-cysteine + Acetyl-CoA => S-Substituted N-acetyl-L-cysteine. Acetyl-CoA + S-Substituted L-cysteine <=> CoA + S-Substituted N-acetyl-L-cysteine (R04950, EC 2.3.1.80). Catalysed by N-acetyltransferase 8: 101935729, 101931016, 101953511, 101946392, 101931009, 101935906, 101932235, 101941653, 101946587, 101940281, 101944101, 101953710.
  Glutathione => Glutathione disulfide. Protein dithiol + Glutathione disulfide <=> Protein disulfide + 2 Glutathione (R03915, EC 1.8.4.2). Catalysed by protein-disulfide reductase (glutathione): TXNDC12.
  Glutathione <=> Cys-Gly + 5-Oxoproline (R11861, EC 4.3.2.7). Catalysed by glutathione-specific gamma-glutamylcyclotransferase: CHAC1 (101948170), CHAC2 (101942501).
  Glutathione => Glutathione disulfide. 2 Glutathione + ROOH <=> Glutathione disulfide + H2O + ROH (R12578, EC 1.11.1.27). Catalysed by peroxiredoxin 6: PRDX6 (101951311).
  Spermidine => Spermine. S-Adenosylmethioninamine + Spermidine <=> 5'-Methylthioadenosine + Spermine (R02869, EC 2.5.1.22). Catalysed by spermine synthase: SMS (101931607).
  Tryparedoxin => Tryparedoxin disulfide. 2'-Deoxyribonucleoside diphosphate + Tryparedoxin disulfide + H2O <=> Ribonucleoside diphosphate + Tryparedoxin (R08363, EC 1.17.4.1). Catalysed by ribonucleoside-diphosphate reductase subunit M1: RRM1 (101944456); ribonucleoside-diphosphate reductase subunit M2: RRM2 (101935883), RRM2B (101930869).
  Trypanothione => Trypanothione disulfide. 2'-Deoxyribonucleoside diphosphate + Trypanothione disulfide + H2O <=> Ribonucleoside diphosphate + Trypanothione (R08364, EC 1.17.4.1). Catalysed by ribonucleoside-diphosphate reductase subunit M1: RRM1; ribonucleoside-diphosphate reductase subunit M2: RRM2, RRM2B.
  NADP+ => NADPH. Isocitrate + NADP+ <=> 2-Oxoglutarate + CO2 + NADPH + H+ (R00267, EC 1.1.1.42). Catalysed by isocitrate dehydrogenase: IDH1 (101940863), IDH2 (101934619).
  NADP+ => NADPH. 6-Phospho-D-gluconate + NADP+ <=> D-Ribulose 5-phosphate + CO2 + NADPH + H+ (R01528, EC 1.1.1.44). Catalysed by 6-phosphogluconate dehydrogenase: PGD (101952747).
  NADP+ => NADPH. beta-D-Glucose 6-phosphate + NADP+ <=> D-Glucono-1,5-lactone 6-phosphate + NADPH + H+ (R02736, EC 1.1.1.363, 1.1.1.49). Catalysed by glucose-6-phosphate 1-dehydrogenase: G6PD (101939850).
  L-Ornithine => Putrescine. L-Ornithine <=> Putrescine + CO2 (R00670, EC 4.1.1.17). Catalysed by ornithine decarboxylase: ODC1 (101938516).
  Putrescine => Spermidine. S-Adenosylmethioninamine + Putrescine <=> 5'-Methylthioadenosine + Spermidine (R01920, EC 2.5.1.16). Catalysed by spermidine synthase: SRM (101950399).
  Cadaverine => Aminopropylcadaverine. S-Adenosylmethioninamine + Cadaverine <=> 5'-Methylthioadenosine + Aminopropylcadaverine (R08359, EC 2.5.1.16). Catalysed by spermidine synthase: SRM.

[Compounds on the reference map, across all species]
NADPH; NADP+; Acetyl-CoA; L-Glutamate; Glycine; Glutathione; Ascorbate; L-Ornithine; L-Cysteine; Glutathione disulfide; Putrescine; L-Amino acid; Spermidine; gamma-L-Glutamyl-L-cysteine; Spermine; RX; Cys-Gly; Cadaverine; 5-Oxoproline; Trypanothione; R-S-Glutathione; Trypanothione disulfide; Bis-gamma-glutamylcystine; (5-L-Glutamyl)-L-amino acid; Dehydroascorbate; S-Substituted L-cysteine; S-Substituted N-acetyl-L-cysteine; R-S-Cysteinylglycine; Glutathionylspermidine; Glutathionylspermine; Bis(glutathionyl)spermine; Bis(glutathionyl)spermine disulfide; Aminopropylcadaverine; Glutathionylaminopropylcadaverine; Homotrypanothione; Homotrypanothione disulfide; Tryparedoxin; Tryparedoxin disulfide

This pathway is Glutathione metabolism - Chrysemys picta (western painted turtle).
KEGG pathway cpic00480
Class: Metabolism > Metabolism of other amino acids

[Modules complete in this genome]
  Glutathione biosynthesis, glutamate => glutathione (M00118)

[Related pathways]
  Arginine biosynthesis; Alanine, aspartate and glutamate metabolism; Cysteine and methionine metabolism; Taurine and hypotaurine metabolism
